Organism: Levilactobacillus suantsaii. Proteins placed by automatic annotation (unreviewed entries).

Sub-pathway: AMP from IMP
Step 1 of 2: adenylosuccinate synthase (EC 6.3.4.4). Genes: purA (DXH47_09405, A0A4V1LF72)
  IMP + L-aspartate + GTP = N(6)-(1,2-dicarboxyethyl)-AMP + GDP + phosphate + 2 H(+) [RHEA:15753]
Step 2 of 2: adenylosuccinate lyase (EC 4.3.2.2). Genes: DXH47_09410 (A0A4Q0VIL1)
  (2S)-2-[5-amino-1-(5-phospho-beta-D-ribosyl)imidazole-4-carboxamido]succinate = 5-amino-1-(5-phospho-beta-D-ribosyl)imidazole-4-carboxamide + fumarate [RHEA:23920]
  N(6)-(1,2-dicarboxyethyl)-AMP = fumarate + AMP [RHEA:16853]

Pathway: AMP biosynthesis via de novo pathway (purine metabolism) in Levilactobacillus suantsaii.
